# Novobiocin biosynthesis - Psychrobacillus sp. AK 1817
KEGG pathway psyh00401
Organism: Psychrobacillus sp. AK 1817 (Prokaryotes > Bacteria > Bacilli > Psychrobacillus)
Genes are placed on KEGG's reference pathway by orthology. The organism may not use every step.
Class: Metabolism > Biosynthesis of other secondary metabolites

[Reactions]
* L-Tyrosine <=> 3-(4-Hydroxyphenyl)pyruvate. L-Tyrosine + 2-Oxoglutarate <=> 3-(4-Hydroxyphenyl)pyruvate + L-Glutamate (R00734, EC 2.6.1.9). Catalysed by histidinol-phosphate aminotransferase: D0S48_03645.
* Prephenate => 3-(4-Hydroxyphenyl)pyruvate. Prephenate + NAD+ <=> 3-(4-Hydroxyphenyl)pyruvate + CO2 + NADH + H+ (R01728, EC 1.3.1.12). Catalysed by prephenate dehydrogenase: D0S48_03640.
